A KEGG organism pathway
Organism: Turicibacter sanguinis (Prokaryotes > Bacteria > other Bacillota > Turicibacter)
Projected from a reference pathway through KEGG orthologs, so not all of it need apply to this organism.

Genes
  rpoB (HLK68_05525): DNA-directed RNA polymerase subunit beta [K03043; EC 2.7.7.6]
  rpoC (HLK68_05530): DNA-directed RNA polymerase subunit beta' [K03046; EC 2.7.7.6]
  HLK68_05695: DNA-directed RNA polymerase subunit alpha [K03040; EC 2.7.7.6]
  HLK68_14340: DNA-directed RNA polymerase subunit omega [K03060; EC 2.7.7.6]
  rpoE (HLK68_05180): DNA-directed RNA polymerase subunit delta [K03048]

This pathway is RNA polymerase - Turicibacter sanguinis.
KEGG pathway tsg03020
Class: Genetic Information Processing > Transcription
